Organism: Desulfomicrobium apsheronum. Proteins placed by automatic annotation (unreviewed entries).

Sub-pathway: 3-deoxy-D-manno-octulosonate from D-ribulose 5-phosphate
Step 2 of 3: 3-deoxy-8-phosphooctulonate synthase (EC 2.5.1.55). Genes: kdsA (SAMN04488082_10698, A0A1I3TX96)
  D-arabinose 5-phosphate + phosphoenolpyruvate + H2O = 3-deoxy-alpha-D-manno-2-octulosonate-8-phosphate + phosphate [RHEA:14053]

Pathway: 3-deoxy-D-manno-octulosonate biosynthesis (carbohydrate biosynthesis) in Desulfomicrobium apsheronum.
